Pathway: Efferocytosis - Trichomonas vaginalis
KEGG pathway tva04148
Organism: Trichomonas vaginalis (Eukaryotes > Protists > Metamonada > Trichomonads)
Projected from a reference pathway through KEGG orthologs, so not all of it need apply to this organism.
Class: Cellular Processes > Transport and catabolism

Interactions and regulation (reference wiring, genes placed by orthology)
  TVAG_2v0217230 [DRS2] group (TVAG_2v0217230 [DRS2], TVAG_2v0838470 [DRS2], TVAG_2v0397600 [DRS2], TVAG_2v0366010 [DRS2], TVAG_2v0454150 [DRS2], TVAG_2v0254400 [DRS2], TVAG_2v0218320 [DRS2], TVAG_2v0711540 [DRS2], TVAG_2v0236870 [DRS2], TVAG_2v0382110 [DRS2]) binds TVAG_2v0888470 [TMEM30]/TVAG_2v0265950 [TMEM30]/TVAG_2v0166270 [TMEM30].
  TVAG_2v0217230 [DRS2] group changes state to Phosphatidylserine.
  TVAG_2v0217400 [RAB5C] group (TVAG_2v0217400 [RAB5C], TVAG_2v0200090 [RAB5C], TVAG_2v1030440 [RAB5C], TVAG_2v0001050 [RAB5C], TVAG_2v0358930 [RAB5C], TVAG_2v0493230 [RAB5C], TVAG_2v0366050 [RAB5C], TVAG_2v0166090 [RAB5C], TVAG_2v0440230 [RAB5C], TVAG_2v0961110 [RAB5C], TVAG_2v0672730 [RAB5C], TVAG_2v0185170 [RAB5C], TVAG_2v0332110 [RAB5C], TVAG_2v0791250 [RAB5C], TVAG_2v0259490 [RAB5C], TVAG_2v0438390 [RAB5C], TVAG_2v0362900 [RAB5C], TVAG_2v0250220 [RAB5C], TVAG_2v0675060 [RAB5C], TVAG_2v0060650 [RAB5C], TVAG_2v0681030 [RAB5C], TVAG_2v0814990 [RAB5C], TVAG_2v0289410 [RAB5C], TVAG_2v0271110 [RAB5C], TVAG_2v0657890 [RAB5C], TVAG_2v0828080 [RAB5C], TVAG_2v0764410 [RAB5C], TVAG_2v0292130 [RAB5C], TVAG_2v1046810 [RAB5C], TVAG_2v0318080 [RAB5C], TVAG_2v0353610 [RAB5C], TVAG_2v0231550 [RAB5C]) binds TVAG_2v0934000 [VPS3] group (TVAG_2v0934000 [VPS3], TVAG_2v0572130 [VPS3], TVAG_2v0569200 [VPS3], TVAG_2v0934950 [VPS8], TVAG_2v0984140 [VPS8], TVAG_2v0828220 [VPS8], TVAG_2v0601630 [VPS8], TVAG_2v0895440 [VPS8], TVAG_2v0266530 [VPS8], TVAG_2v1002290 [VPS8], TVAG_2v0476400 [VPS11], TVAG_2v0326300 [VPS11], TVAG_2v0402140 [VPS11], TVAG_2v0877480 [VPS11], TVAG_2v0562240 [VPS11], TVAG_2v0382400 [VPS11], TVAG_2v0380820 [VPS11], TVAG_2v0812290 [VPS11], TVAG_2v0812830 [VPS11], TVAG_2v0428110 [VPS11], TVAG_2v1033810 [VPS11], TVAG_2v0243400 [VPS16], TVAG_2v0221230 [VPS16], TVAG_2v0454140 [VPS16], TVAG_2v0335250 [VPS16], TVAG_2v0222460 [VPS16], TVAG_2v0590140 [VPS16], TVAG_2v1007010 [VPS16], TVAG_2v0545660 [VPS16], TVAG_2v0149030 [VPS16], TVAG_2v0392670 [VPS16], TVAG_2v0980470 [VPS16], TVAG_2v0863950 [VPS16], TVAG_2v0449840 [VPS16], TVAG_2v0981110 [VPS18], TVAG_2v0980740 [VPS18], TVAG_2v0247100 [VPS18], TVAG_2v0427730 [VPS18], TVAG_2v0263500 [VPS18], TVAG_2v0600110 [VPS33A], TVAG_2v0992580 [VPS33A], TVAG_2v0048060 [VPS33A], TVAG_2v0929180 [VPS33A], TVAG_2v0355610 [VPS33A], TVAG_2v0508930 [VPS33A], TVAG_2v1006390 [VPS33A], TVAG_2v0373930 [VPS33A], TVAG_2v0486930 [VPS33A], TVAG_2v0182970 [VPS33A]).
  NAD+ activates TVAG_2v0996460 [SIRT1].
  TVAG_2v0598540 [PQLC2] group (TVAG_2v0598540 [PQLC2], TVAG_2v0270990 [PQLC2], TVAG_2v0524160 [PQLC2], TVAG_2v0653670 [PQLC2], TVAG_2v0046130 [PQLC2]) changes state to L-Arginine.
  TVAG_2v0476400 [VPS11] group (TVAG_2v0476400 [VPS11], TVAG_2v0326300 [VPS11], TVAG_2v0402140 [VPS11], TVAG_2v0877480 [VPS11], TVAG_2v0562240 [VPS11], TVAG_2v0382400 [VPS11], TVAG_2v0380820 [VPS11], TVAG_2v0812290 [VPS11], TVAG_2v0812830 [VPS11], TVAG_2v0428110 [VPS11], TVAG_2v1033810 [VPS11], TVAG_2v0243400 [VPS16], TVAG_2v0221230 [VPS16], TVAG_2v0454140 [VPS16], TVAG_2v0335250 [VPS16], TVAG_2v0222460 [VPS16], TVAG_2v0590140 [VPS16], TVAG_2v1007010 [VPS16], TVAG_2v0545660 [VPS16], TVAG_2v0149030 [VPS16], TVAG_2v0392670 [VPS16], TVAG_2v0980470 [VPS16], TVAG_2v0863950 [VPS16], TVAG_2v0449840 [VPS16], TVAG_2v0981110 [VPS18], TVAG_2v0980740 [VPS18], TVAG_2v0247100 [VPS18], TVAG_2v0427730 [VPS18], TVAG_2v0263500 [VPS18], TVAG_2v0600110 [VPS33A], TVAG_2v0992580 [VPS33A], TVAG_2v0048060 [VPS33A], TVAG_2v0929180 [VPS33A], TVAG_2v0355610 [VPS33A], TVAG_2v0508930 [VPS33A], TVAG_2v1006390 [VPS33A], TVAG_2v0373930 [VPS33A], TVAG_2v0486930 [VPS33A], TVAG_2v0182970 [VPS33A], TVAG_2v0818380 [VPS39], TVAG_2v0602450 [VPS39], TVAG_2v0954860 [VPS39], TVAG_2v0341520 [VPS41], TVAG_2v0267290 [VPS41], TVAG_2v0414230 [VPS41]) binds TVAG_2v0652410 [RAB7A] group (TVAG_2v0652410 [RAB7A], TVAG_2v0655240 [RAB7A], TVAG_2v0454690 [RAB7A], TVAG_2v0685210 [RAB7A], TVAG_2v0792730 [RAB7A], TVAG_2v0804920 [RAB7A], TVAG_2v0259700 [RAB7A], TVAG_2v1041010 [RAB7A], TVAG_2v0236050 [RAB7A], TVAG_2v1012200 [RAB7A], TVAG_2v0364350 [RAB7A], TVAG_2v1045220 [RAB7A], TVAG_2v0040560 [RAB7B]).

Genes
  TVAG_2v0250790: MAP kinase kinase protein [K04368; EC 2.7.12.2]
  TVAG_2v0217230: putative phospholipid-transporting ATPase family [K14802; EC 7.6.2.1]
  TVAG_2v0838470: putative phospholipid-transporting ATPase family [K14802; EC 7.6.2.1]
  TVAG_2v0397600: putative phospholipid-transporting ATPase family [K14802; EC 7.6.2.1]
  TVAG_2v0366010: putative phospholipid-transporting ATPase family [K14802; EC 7.6.2.1]
  TVAG_2v0454150: phospholipid-translocating ATPase protein [K14802; EC 7.6.2.1]
  TVAG_2v0254400: putative phospholipid-transporting ATPase family [K14802; EC 7.6.2.1]
  TVAG_2v0218320: phospholipid-translocating ATPase protein [K14802; EC 7.6.2.1]
  TVAG_2v0711540: putative phospholipid-transporting ATPase family [K14802; EC 7.6.2.1]
  TVAG_2v0236870: putative phospholipid-transporting ATPase family [K14802; EC 7.6.2.1]
  TVAG_2v0382110: putative phospholipid-transporting ATPase family [K14802; EC 7.6.2.1]
  TVAG_2v0888470: aminophospholipid transmembrane transporter protein [K26935]
  TVAG_2v0265950: aminophospholipid transmembrane transporter protein [K26935]
  TVAG_2v0166270: aminophospholipid transmembrane transporter protein [K26935]
  TVAG_2v0433420: small GTPase mediated signal transduction [K04392]
  TVAG_2v0513910: small GTPase mediated signal transduction [K04392]
  TVAG_2v1012340: small GTPase, Rho family, Rac1-like [K04392]
  TVAG_2v0054120: small GTPase mediated signal transduction [K04392]
  TVAG_2v0728820: Rac1-related protein [K04392]
  TVAG_2v0421170: unfolded protein binding [K08057]
  TVAG_2v0994000: unfolded protein binding [K08057]
  TVAG_2v0821700: unfolded protein binding [K08057]
  TVAG_2v0690640: chaperone protein, calreticulin/calnexin family [K08057]
  TVAG_2v0814870: unfolded protein binding [K08057]
  TVAG_2v0179710: unfolded protein binding [K08057]
  TVAG_2v0813550: unfolded protein binding [K08057]
  TVAG_2v0217400: GTPase protein [K07889]
  TVAG_2v0200090: GTPase protein [K07889]
  TVAG_2v1030440: GTPase protein [K07889]
  TVAG_2v0001050: GTPase protein [K07889]
  TVAG_2v0358930: GTPase protein [K07889]
  TVAG_2v0493230: small Rab GTPase Rab5a [K07889]
  TVAG_2v0366050: GTPase protein [K07889]
  TVAG_2v0166090: GTPase protein [K07889]
  TVAG_2v0440230: small Rab GTPase RabF2 [K07889]
  TVAG_2v0961110: small Rab GTPase RabC7 [K07889]
  TVAG_2v0672730: GTPase protein [K07889]
  TVAG_2v0185170: GTPase protein [K07889]
  TVAG_2v0332110: small Rab GTPase RabX16 [K07889]
  TVAG_2v0791250: small Rab GTPase RabC4 [K07889]
  TVAG_2v0259490: GTPase protein [K07889]
  TVAG_2v0438390: GTPase protein [K07889]
  TVAG_2v0362900: GTPase protein [K07889]
  TVAG_2v0250220: retrograde vesicle-mediated transport, Golgi to ER [K07889]
  TVAG_2v0675060: small Rab GTPase RabD5 [K07889]
  TVAG_2v0060650: GTPase protein [K07889]
  TVAG_2v0681030: craniofacial suture morphogenesis protein family [K07889]
  TVAG_2v0814990: GTPase protein [K07889]
  TVAG_2v0289410: GTPase protein [K07889]
  TVAG_2v0271110: small Rab GTPase Rab5c [K07889]
  TVAG_2v0657890: GTPase protein [K07889]
  TVAG_2v0828080: GTPase protein [K07889]
  TVAG_2v0764410: GTPase protein [K07889]
  TVAG_2v0292130: small Rab GTPase RabX13 [K07889]
  TVAG_2v1046810: GTPase protein [K07889]
  TVAG_2v0318080: small Rab GTPase RabD8 [K07889]
  TVAG_2v0353610: GTPase protein [K07889]
  TVAG_2v0231550: GTPase protein [K07889]
  TVAG_2v0934000: CNH domain containing family [K20177]
  TVAG_2v0572130: CNH domain containing family [K20177]
  TVAG_2v0569200: CNH domain containing family [K20177]
  TVAG_2v0934950: VPS8 subunit of corvet complex family [K20178]
  TVAG_2v0984140: VPS8 subunit of corvet complex family [K20178]
  TVAG_2v0828220: VPS8 subunit of corvet complex family [K20178]
  TVAG_2v0601630: VPS8 subunit of corvet complex family [K20178]
  TVAG_2v0895440: VPS8 subunit of corvet complex family [K20178]
  TVAG_2v0266530: VPS8 subunit of corvet complex family [K20178]
  TVAG_2v1002290: VPS8 subunit of corvet complex family [K20178]
  TVAG_2v0476400: vacuolar protein sorting-associated protein 11-like protein family [K20179]
  TVAG_2v0326300: vacuolar protein sorting-associated protein 11-like protein family [K20179]
  TVAG_2v0402140: regulation of SNARE complex assembly [K20179]
  TVAG_2v0877480: vacuolar protein sorting-associated protein 11-like protein family [K20179]
  TVAG_2v0562240: regulation of SNARE complex assembly [K20179]
  TVAG_2v0382400: vacuolar protein sorting-associated protein 11-like protein family [K20179]
  TVAG_2v0380820: regulation of SNARE complex assembly [K20179]
  TVAG_2v0812290: vacuolar protein sorting-associated protein 11-like protein family [K20179]
  TVAG_2v0812830: regulation of SNARE complex assembly [K20179]
  TVAG_2v0428110: regulation of SNARE complex assembly [K20179]
  TVAG_2v1033810: regulation of SNARE complex assembly [K20179]
  TVAG_2v0243400: regulation of vacuole fusion, non-autophagic [K20180]
  TVAG_2v0221230: regulation of vacuole fusion, non-autophagic [K20180]
  TVAG_2v0454140: vacuolar protein sorting VPSs16 family [K20180]
  TVAG_2v0335250: regulation of vacuole fusion, non-autophagic [K20180]
  TVAG_2v0222460: vacuolar protein sorting VPSs16 family [K20180]
  TVAG_2v0590140: regulation of vacuole fusion, non-autophagic [K20180]
  TVAG_2v1007010: regulation of vacuole fusion, non-autophagic [K20180]
  TVAG_2v0545660: vacuolar protein sorting VPSs16 family [K20180]
  TVAG_2v0149030: vacuolar protein sorting VPSs16 family [K20180]
  TVAG_2v0392670: regulation of vacuole fusion, non-autophagic [K20180]
  TVAG_2v0980470: regulation of vacuole fusion, non-autophagic [K20180]
  TVAG_2v0863950: vacuolar protein sorting VPSs16 family [K20180]
  TVAG_2v0449840: vacuolar protein sorting VPSs16 family [K20180]
  TVAG_2v0981110: vacuolar protein sorting-associated protein 18-like protein family [K20181]
  TVAG_2v0980740: vacuolar protein sorting-associated protein 18-like protein family [K20181]
  TVAG_2v0247100: notochord cell vacuolation [K20181]
  TVAG_2v0427730: notochord cell vacuolation [K20181]
  TVAG_2v0263500: notochord cell vacuolation [K20181]
  TVAG_2v0600110: vesicle docking involved in exocytosis [K20182]
  TVAG_2v0992580: vesicle docking involved in exocytosis [K20182]
  TVAG_2v0048060: vesicle docking involved in exocytosis [K20182]
  TVAG_2v0929180: vesicle docking involved in exocytosis [K20182]
  TVAG_2v0355610: vesicle docking involved in exocytosis [K20182]
  TVAG_2v0508930: vesicle docking involved in exocytosis [K20182]
  TVAG_2v1006390: vesicle docking involved in exocytosis [K20182]
  TVAG_2v0373930: vesicle docking involved in exocytosis [K20182]
  TVAG_2v0486930: vesicle docking involved in exocytosis [K20182]
  TVAG_2v0182970: vesicle docking involved in exocytosis [K20182]
  TVAG_2v0616040: Golgi to endosome transport [K07881]
  TVAG_2v0919860: regulation of endocytosis [K07881]
  TVAG_2v0419120: GTPase protein [K07881]
  TVAG_2v0948980: Golgi to endosome transport [K07881]
  TVAG_2v0556620: Golgi to endosome transport [K07881]
  TVAG_2v0623470: Golgi to endosome transport [K07881]
  TVAG_2v0210040: Golgi to endosome transport [K07881]
  TVAG_2v0383180: Golgi to endosome transport [K07881]
  TVAG_2v0358170: Golgi to endosome transport [K07881]
  TVAG_2v0441080: Rab small GTPase domain-containing protein [K07881]
  TVAG_2v0818380: CNH domain containing family [K20183]
  TVAG_2v0602450: CNH domain containing family [K20183]
  TVAG_2v0954860: CNH domain containing family [K20183]
  TVAG_2v0341520: vacuolar protein sorting-associated protein 41-like protein family [K20184]
  TVAG_2v0267290: regulation of SNARE complex assembly [K20184]
  TVAG_2v0414230: regulation of SNARE complex assembly [K20184]
  TVAG_2v0652410: GTPase protein [K07897; EC 3.6.5.2]
  TVAG_2v0655240: GTPase protein [K07897; EC 3.6.5.2]
  TVAG_2v0454690: GTPase protein [K07897; EC 3.6.5.2]
  TVAG_2v0685210: GTPase protein [K07897; EC 3.6.5.2]
  TVAG_2v0792730: small Rab GTPase RabX4 [K07897; EC 3.6.5.2]
  TVAG_2v0804920: small Rab GTPase RabX4 [K07897; EC 3.6.5.2]
  TVAG_2v0259700: small Rab GTPase Rab7a [K07897; EC 3.6.5.2]
  TVAG_2v1041010: small Rab GTPase Rab7b [K07897; EC 3.6.5.2]
  TVAG_2v0236050: small Rab GTPase Rab7c [K07897; EC 3.6.5.2]
  TVAG_2v1012200: GTPase protein [K07897; EC 3.6.5.2]
  TVAG_2v0364350: GTPase protein [K07897; EC 3.6.5.2]
  TVAG_2v1045220: GTPase protein [K07897; EC 3.6.5.2]
  TVAG_2v0040560: GTPase protein [K07898]
  TVAG_2v0598540: basic amino acid transmembrane export protein, SEVEN transmembrane protein 1-related family [K23678]
  TVAG_2v0270990: basic amino acid transmembrane export protein, SEVEN transmembrane protein 1-related family [K23678]
  TVAG_2v0524160: basic amino acid transmembrane export protein, SEVEN transmembrane protein 1-related family [K23678]
  TVAG_2v0653670: basic amino acid transmembrane export protein, SEVEN transmembrane protein 1-related family [K23678]
  TVAG_2v0046130: basic amino acid transmembrane export protein, SEVEN transmembrane protein 1-related family [K23678]
  TVAG_2v0261220: Type III pyridoxal 5-phosphate (PLP)-dependent enzyme ornithine decarboxylase domain-containing protein [K01581; EC 4.1.1.17]
  TVAG_2v0879610: Type III pyridoxal 5-phosphate (PLP)-dependent enzyme ornithine decarboxylase domain-containing protein [K01581; EC 4.1.1.17]
  TVAG_2v0159180: Type III pyridoxal 5-phosphate (PLP)-dependent enzyme ornithine decarboxylase domain-containing protein [K01581; EC 4.1.1.17]
  TVAG_2v0496270: putrescine biosynthetic process from ornithine [K01581; EC 4.1.1.17]
  TVAG_2v0996460: NAD+ binding [K11411; EC 2.3.1.286]
  TVAG_2v1024510: O-acyltransferase protein [K06129; EC 3.1.1.5]
  TVAG_2v0290210: O-acyltransferase protein [K06129; EC 3.1.1.5]
  TVAG_2v0764140: O-acyltransferase protein [K06129; EC 3.1.1.5]
  TVAG_2v1049140: protein serine/threonine kinase protein [K13302; EC 2.7.11.1]
  TVAG_2v0770340: STKc AGC domain-containing protein [K13302; EC 2.7.11.1]
